Tetrahydrofolate interconversion in Mesorhizobium tamadayense

Class: One-carbon metabolism. Proteins placed by automatic annotation (unreviewed entries).

Member: glycine hydroxymethyltransferase (EC 2.1.2.1); D-alanine 2-hydroxymethyltransferase (EC 2.1.2.7). Genes: glyA (EH240_35635, A0A3P3ENT5), glyA (EH240_30040, A0A3P3F3L3), glyA (EH240_16575, A0A3P3FQT3)
  (6R)-5,10-methylene-5,6,7,8-tetrahydrofolate + glycine + H2O = (6S)-5,6,7,8-tetrahydrofolate + L-serine [RHEA:15481]
  (6R)-5,10-methylene-5,6,7,8-tetrahydrofolate + D-alanine + H2O = 2-methylserine + (6S)-5,6,7,8-tetrahydrofolate [RHEA:10064]
Member: methylenetetrahydrofolate reductase (NADH) (EC 1.5.1.54); methylenetetrahydrofolate reductase [NAD(P)H] (EC 1.5.1.20). Genes: EH240_23895 (A0A3P3FC88), EH240_14165 (A0A3P3FTL7), metF (EH240_02565, A0A3P3GAB0)
  (6S)-5-methyl-5,6,7,8-tetrahydrofolate + NAD(+) = (6R)-5,10-methylene-5,6,7,8-tetrahydrofolate + NADH + H(+) [RHEA:19821]
Member: formate--tetrahydrofolate ligase (EC 6.3.4.3). Genes: EH240_36920 (A0A3P3EJ58)
  (6S)-5,6,7,8-tetrahydrofolate + formate + ATP = (6R)-10-formyltetrahydrofolate + ADP + phosphate [RHEA:20221]
Member: methylenetetrahydrofolate dehydrogenase (NADP(+)) (EC 1.5.1.5); methenyltetrahydrofolate cyclohydrolase (EC 3.5.4.9). Genes: folD (EH240_35615, A0A3P3ER62), folD (EH240_10815, A0A3P3FWS1)
  (6R)-5,10-methylene-5,6,7,8-tetrahydrofolate + NADP(+) = (6R)-5,10-methenyltetrahydrofolate + NADPH [RHEA:22812]
  (6R)-5,10-methenyltetrahydrofolate + H2O = (6R)-10-formyltetrahydrofolate + H(+) [RHEA:23700]
Member: methenyltetrahydrofolate cyclohydrolase (EC 3.5.4.9); methylenetetrahydrofolate dehydrogenase (NADP(+)) (EC 1.5.1.5). Genes: folD (EH240_35645, A0A3P3EPX7), folD (EH240_10535, A0A3P3FWM2)
  (6R)-5,10-methenyltetrahydrofolate + H2O = (6R)-10-formyltetrahydrofolate + H(+) [RHEA:23700]
  (6R)-5,10-methylene-5,6,7,8-tetrahydrofolate + NADP(+) = (6R)-5,10-methenyltetrahydrofolate + NADPH [RHEA:22812]
